One subsystem of AGORA2 Campylobacter rectus RM3267, a genome-scale metabolic model of Campylobacter rectus RM3267, version 2.01: 8 reactions and 7 genes.

reaction | equation | compartment | EC | gene rule | PMID
Ferrochelatase, Cytosol | Fe2+ + Protoporphyrin -> 2 proton + Protoheme | cytosol | - | g.2258.peg.436 | -
glutamate-1-semialdehyde aminotransferase | L-Glutamate 1-semialdehyde <-> 5-Amino-4-oxopentanoate | cytosol | 5.4.3.8 | g.2258.peg.963 | -
Porphobilinogen Synthase | 2 5-Amino-4-oxopentanoate -> 2 Water + proton + Porphobilinogen | cytosol | 4.2.1.24 | g.2258.peg.2394 | -
Hydroxymethylbilane Synthase | Water + 4 Porphobilinogen -> Hydroxymethylbilane + 4 Ammonium | cytosol | 2.5.1.61, 4.3.1.8 | g.2258.peg.1337 | -
Uroporphyrinogen-Iii Synthase | Hydroxymethylbilane -> Water + Uroporphyrinogen III | cytosol | 4.2.1.75 | g.2258.peg.1239 | -
Uroporphyrinogen Decarboxylase (Uroporphyrinogen Iii) | 4 proton + Uroporphyrinogen III -> 4 Carbon dioxide + Coproporphyrinogen III | cytosol | 4.1.1.37 | g.2258.peg.1267 | -
Coproporphyrinogen Oxidase (O2 Required) | Coproporphyrinogen III + 2 proton + O2 -> 2 Carbon dioxide + 2 Water + Protoporphyrinogen IX | cytosol | 1.3.3.3 | g.2258.peg.230 | -
uroporphyrinogen decarboxylase (uroporphyrinogen I) | UroporphyrinogenI + 4 proton -> 4 Carbon dioxide + Coproporphyrinogen I | cytosol | 4.1.1.37 | g.2258.peg.1267 | -

Genes: g.2258.peg.230, g.2258.peg.436, g.2258.peg.963, g.2258.peg.1337, g.2258.peg.2394, g.2258.peg.1239, g.2258.peg.1267

Subsystem: Heme synthesis